Amino sugar and nucleotide sugar metabolism - Stenotrophomonas lactitubi
KEGG pathway slab00520
Organism: Stenotrophomonas lactitubi (Prokaryotes > Bacteria > other Gammaproteobacteria > Stenotrophomonas)
The steps and any description are KEGG's general ones. This genome's genes are matched to them by orthology.
Only part of this genome's gene assignments is listed here.
Class: Metabolism > Glycan biosynthesis and metabolism

UDP-MurNAc biosynthesis, Fru-6P => UDP-MurNAc (module M00995, complete in this genome):
1. D-Fructose 6-phosphate => D-Glucosamine 6-phosphate. Reaction R00768.
2. D-Glucosamine 6-phosphate <=> alpha-D-Glucosamine 1-phosphate. alpha-D-Glucosamine 1-phosphate <=> D-Glucosamine 6-phosphate (R02060, EC 5.4.2.10). Catalysed by phosphoglucosamine mutase: glmM (AB9L18_06225).
3. alpha-D-Glucosamine 1-phosphate => N-Acetyl-alpha-D-glucosamine 1-phosphate. Acetyl-CoA + alpha-D-Glucosamine 1-phosphate <=> CoA + N-Acetyl-alpha-D-glucosamine 1-phosphate (R05332, EC 2.3.1.157). Catalysed by bifunctional UDP-N-acetylglucosamine pyrophosphorylase / glucosamine-1-phosphate N-acetyltransferase: glmU (AB9L18_02735).
4. N-Acetyl-alpha-D-glucosamine 1-phosphate => UDP-N-acetyl-alpha-D-glucosamine. UTP + N-Acetyl-alpha-D-glucosamine 1-phosphate <=> Diphosphate + UDP-N-acetyl-alpha-D-glucosamine (R00416, EC 2.7.7.23). Catalysed by bifunctional UDP-N-acetylglucosamine pyrophosphorylase / glucosamine-1-phosphate N-acetyltransferase: glmU.
5. UDP-N-acetyl-alpha-D-glucosamine => UDP-N-acetyl-3-(1-carboxyvinyl)-D-glucosamine. Phosphoenolpyruvate + UDP-N-acetyl-alpha-D-glucosamine <=> UDP-N-acetyl-3-(1-carboxyvinyl)-D-glucosamine + Orthophosphate (R00660, EC 2.5.1.7). Catalysed by UDP-N-acetylglucosamine 1-carboxyvinyltransferase: murA (AB9L18_15460).
6. UDP-N-acetyl-3-(1-carboxyvinyl)-D-glucosamine => UDP-N-acetylmuramate. UDP-N-acetylmuramate + NAD+ <=> UDP-N-acetyl-3-(1-carboxyvinyl)-D-glucosamine + NADH + H+ (R03191, EC 1.3.1.98). Catalysed by UDP-N-acetylmuramate dehydrogenase: murB (AB9L18_11605). Alternatively: UDP-N-acetylmuramate + NADP+ <=> UDP-N-acetyl-3-(1-carboxyvinyl)-D-glucosamine + NADPH + H+ (R03192, EC 1.3.1.98). Catalysed by UDP-N-acetylmuramate dehydrogenase: murB.

Further reactions:
* D-Glucose 1-phosphate <=> UDP-glucose. UTP + D-Glucose 1-phosphate <=> Diphosphate + UDP-glucose (R00289, EC 2.7.7.9). Catalysed by UTP--glucose-1-phosphate uridylyltransferase: galU (AB9L18_11940).
* UDP-glucose <=> UDP-alpha-D-galactose (R00291, EC 5.1.3.2). Catalysed by UDP-glucose 4-epimerase: galE (AB9L18_06230), galE (AB9L18_11575).
* Chitobiose => N-Acetyl-D-glucosamine. Chitobiose + H2O <=> 2 N-Acetyl-D-glucosamine (R00022, EC 3.2.1.52). Catalysed by beta-N-acetylhexosaminidase: nagZ (AB9L18_05485).
* alpha-D-Glucose 6-phosphate <=> beta-D-Fructose 6-phosphate (R02740, EC 5.3.1.9). Catalysed by glucose-6-phosphate isomerase: pgi (AB9L18_12585).
* alpha-D-Glucose 6-phosphate <=> D-Fructose 6-phosphate (R13199, EC 5.3.1.9). Catalysed by glucose-6-phosphate isomerase: pgi.
* D-Glucose 1-phosphate => dTDP-glucose. dTTP + D-Glucose 1-phosphate <=> Diphosphate + dTDP-glucose (R02328, EC 2.7.7.24). Catalysed by glucose-1-phosphate thymidylyltransferase: rfbA (AB9L18_17635).

Modules complete in this genome:
* UDP-Glc biosynthesis, Glc => UDP-Glc (M00549)
* UDP-GlcNAc biosynthesis, prokaryotes, Fru-6P => UDP-GlcNAc (M00909)
* UDP-MurNAc biosynthesis, Fru-6P => UDP-MurNAc (M00995)
